Phytohormone action > auxin > perception and signal transduction
Brassica rapa, MapMan bin assignment (PLAZA 5.0)

Identifier: 11.2.2
Parent bin: Phytohormone action > auxin
Child terms with annotated genes: Phytohormone action > auxin > perception and signal transduction > substrate adaptor of SCF ubiquitin ligase (TIR1/AFB) (10); Phytohormone action > auxin > perception and signal transduction > transcriptional repressor (IAA/AUX) (49); Phytohormone action > auxin > perception and signal transduction > transcriptional co-repressor (TPL/TPR) (8); Phytohormone action > auxin > perception and signal transduction > signal mediator (ARF7/ARF19) (4)

Phytohormone action > auxin > perception and signal transduction > substrate adaptor of SCF ubiquitin ligase (TIR1/AFB) (10):
BraA09t40892Z, BraA02t08487Z, BraA09t41710Z, BraA04t15758Z, BraA07t30264Z, BraA03t11973Z, BraA03t12238Z, BraA09t35895Z, BraA08t35185Z, BraA01t01513Z

Phytohormone action > auxin > perception and signal transduction > transcriptional repressor (IAA/AUX) (49):
BraA09t42112Z, BraA03t13086Z, BraA04t18931Z, BraA06t26174Z, BraA06t26569Z, BraA09t37659Z, BraA08t33113Z, BraA02t05920Z, BraA01t03835Z, BraA09t42130Z, BraA05t22968Z, BraA06t24287Z, BraA10t42566Z, BraA07t32031Z, BraA03t11128Z, BraA01t03902Z, BraA08t33935Z, BraA01t04506Z, BraA09t41502Z, BraA08t32288Z, BraA05t22208Z, BraA03t13455Z, BraA07t30228Z, BraA05t22126Z, BraA10t42535Z,
BraA08t35605Z, BraA04t17343Z, BraA03t13179Z, BraA09t40832Z, BraA02t09327Z, BraA09t36245Z, BraA05t22054Z, BraA09t36563Z, BraA06t23426Z, BraA04t15792Z, BraA01t00838Z, BraA06t23373Z, BraA01t03736Z, BraA01t00575Z, BraA03t15172Z, BraA01t00874Z, BraA10t42525Z, BraA03t13133Z, BraA03t14895Z, BraA08t33116Z, BraA06t27331Z, BraA05t21445Z, BraA05t21447Z, BraA02t08265Z

Phytohormone action > auxin > perception and signal transduction > transcriptional co-repressor (TPL/TPR) (8):
BraA01t03801Z, BraA02t08861Z, BraA03t13105Z, BraA05t22103Z, BraA06t24342Z, BraA06t26640Z, BraA07t30313Z, BraA09t41496Z

Phytohormone action > auxin > perception and signal transduction > signal mediator (ARF7/ARF19) (4):
- BraA08t34928Z
- BraA10t44006Z
- BraA02t05592Z
- BraA06t24650Z
